Methylglyoxal Metabolism in Deinococcus soli Cha et al 2016 N5
Subsystem of EMBL GEMs Deinococcus soli Cha et al 2016 N5, a genome-scale metabolic model of Deinococcus soli Cha et al 2016 N5. It holds 4 reactions and 8 genes.
The model file names no subsystems; reactions are grouped by the subsystem or pathway that their identifiers have in BiGG, VMH, KEGG or MetaCyc, so a group may be only a fragment of its pathway.

1. Methylglyoxal synthase (MGSA), EC 4.2.3.3
   Dihydroxyacetone phosphate → Methylglyoxal + Phosphate  (cytosol)
   Genes: WP_046842419.1 or WP_081424571.1 (can also be spontaneous)

2. Aldose reductase (methylglyoxal) (ALR2), EC 1.1.1.-
   H+ + Methylglyoxal + Nicotinamide adenine dinucleotide phosphate - reduced → Acetol + Nicotinamide adenine dinucleotide phosphate  (cytosol)
   Genes: WP_046843495.1 or WP_046843974.1

3. Lactoylglutathione lyase (LGTHL), EC 4.4.1.5
   Reduced glutathione + Methylglyoxal → (R)-S-Lactoylglutathione  (cytosol)
   Genes: WP_046844447.1

4. Hydroxyacylglutathione hydrolase (GLYOX), EC 3.1.2.6
   H2O + (R)-S-Lactoylglutathione → Reduced glutathione + H+ + D-Lactate  (cytosol)
   Genes: WP_046843517.1 or WP_046843985.1 or WP_052750998.1

Genes: WP_046843495.1, WP_046843974.1, WP_046843517.1, WP_046843985.1, WP_052750998.1, WP_046844447.1, WP_046842419.1, WP_081424571.1